Regulon: Kaladp0016s0148 targets (part 4 of 4)
Species: Kalanchoe laxiflora
Database: PlantRegMap
Method: promoter scan with the factor's binding motif, no further support

Genes with the motif in their promoter, continued:
Kaladp0071s0462, Kaladp0060s0346, Kaladp0046s0190, Kaladp0004s0018, Kaladp0671s0016, Kaladp0046s0303, Kaladp0053s0592, Kaladp0515s0176, Kaladp0674s0001, Kaladp0092s0122, Kaladp0058s0549, Kaladp0068s0258, Kaladp0844s0031, Kaladp0089s0009, Kaladp0059s0032, Kaladp0071s0447, Kaladp0043s0227, Kaladp0091s0133, Kaladp0037s0284, Kaladp0008s0887, Kaladp0101s0144, Kaladp0048s0723, Kaladp0099s0122, Kaladp0002s0072, Kaladp0019s0105,
Kaladp0092s0069, Kaladp0001s0231, Kaladp0040s0100, Kaladp0032s0179, Kaladp0045s0337, Kaladp0630s0050, Kaladp0674s0075, Kaladp0055s0229, Kaladp0015s0142, Kaladp0172s0037, Kaladp0040s0670, Kaladp0055s0526, Kaladp0035s0004, Kaladp0008s0052, Kaladp0037s0153, Kaladp0045s0344, Kaladp0040s0185, Kaladp0032s0267, Kaladp1047s0006, Kaladp0005s0066, Kaladp1324s0037, Kaladp0011s0806, Kaladp0060s0073, Kaladp0048s0680, Kaladp0087s0144,
Kaladp0081s0053, Kaladp0013s0010, Kaladp0082s0192, Kaladp0082s0153, Kaladp0515s0201, Kaladp0095s0294, Kaladp0016s0074, Kaladp0071s0428, Kaladp0032s0131, Kaladp0059s0214, Kaladp0089s0136, Kaladp0011s1053, Kaladp0098s0183, Kaladp0045s0070, Kaladp0040s0195, Kaladp0025s0035, Kaladp0005s0074, Kaladp0024s0780, Kaladp0068s0079, Kaladp0032s0225, Kaladp0043s0015, Kaladp0069s0075, Kaladp0042s0140, Kaladp0095s0359, Kaladp0001s0037,
Kaladp0048s0746, Kaladp0038s0121, Kaladp0673s0003, Kaladp0035s0045, Kaladp0087s0087, Kaladp0008s0019, Kaladp0100s0123, Kaladp0063s0061, Kaladp0808s0062, Kaladp0050s0167, Kaladp0035s0031, Kaladp0076s0075, Kaladp0559s0003, Kaladp0011s0051, Kaladp0036s0247, Kaladp0058s0557, Kaladp0008s0100, Kaladp0032s0084, Kaladp0848s0001, Kaladp0172s0008, Kaladp0050s0091, Kaladp0040s0701, Kaladp0058s0163, Kaladp0067s0052, Kaladp0068s0109,
Kaladp0011s0349, Kaladp0045s0050, Kaladp0016s0363, Kaladp0046s0025, Kaladp0046s0192, Kaladp0037s0286, Kaladp0094s0084, Kaladp0081s0319, Kaladp0036s0064, Kaladp0076s0030, Kaladp0084s0004, Kaladp0037s0033, Kaladp0094s0105, Kaladp0016s0297, Kaladp0011s1319, Kaladp0093s0144, Kaladp1037s0001, Kaladp0010s0128, Kaladp0095s0020, Kaladp0022s0236, Kaladp0059s0172, Kaladp0050s0348, Kaladp0024s0400, Kaladp0008s0306, Kaladp0032s0327,
Kaladp0085s0070, Kaladp0068s0107, Kaladp0047s0181, Kaladp0062s0113, Kaladp0040s0484, Kaladp0034s0150, Kaladp0070s0136, Kaladp0079s0093, Kaladp0011s0852, Kaladp0102s0096, Kaladp0008s0833, Kaladp0059s0055, Kaladp0071s0283, Kaladp0098s0072, Kaladp0872s0012, Kaladp0036s0126, Kaladp0004s0024, Kaladp0098s0013, Kaladp0054s0066, Kaladp0079s0063, Kaladp0835s0002, Kaladp0011s0987, Kaladp0037s0347, Kaladp0058s0519, Kaladp0048s0197,
Kaladp0045s0255, Kaladp0008s0487, Kaladp0053s0675, Kaladp0008s0250, Kaladp0081s0168, Kaladp0001s0313, Kaladp0011s0898, Kaladp0515s0002, Kaladp0013s0003, Kaladp0036s0053, Kaladp0515s0217, Kaladp0172s0018, Kaladp0070s0178, Kaladp0872s0038, Kaladp0044s0017, Kaladp1119s0001, Kaladp0053s0446, Kaladp0043s0023, Kaladp0010s0143, Kaladp0081s0142, Kaladp0024s0360, Kaladp0096s0045, Kaladp0070s0179, Kaladp0036s0063, Kaladp0029s0114,
Kaladp0081s0107, Kaladp0042s0283, Kaladp0577s0026, Kaladp0045s0345, Kaladp0102s0057, Kaladp1221s0032, Kaladp0039s0162, Kaladp0050s0157, Kaladp0024s0746, Kaladp0022s0230, Kaladp0019s0140, Kaladp0083s0065, Kaladp0007s0090, Kaladp0083s0052, Kaladp0089s0028, Kaladp0008s0766, Kaladp0024s0644, Kaladp0055s0099, Kaladp0018s0277, Kaladp0070s0003, Kaladp0011s0444, Kaladp0082s0171, Kaladp0040s0188, Kaladp0024s0283, Kaladp0192s0029,
Kaladp0067s0157, Kaladp0022s0030, Kaladp0011s0424, Kaladp0048s0058, Kaladp0574s0010, Kaladp0024s0877, Kaladp0039s0264, Kaladp0011s1283, Kaladp0065s0031, Kaladp0024s0397, Kaladp0024s0052, Kaladp0045s0039, Kaladp0067s0133, Kaladp0018s0023, Kaladp0079s0080, Kaladp0101s0006, Kaladp0037s0291, Kaladp0008s0720, Kaladp0367s0002, Kaladp0070s0012, Kaladp0064s0049, Kaladp0102s0032, Kaladp0172s0013, Kaladp0021s0024, Kaladp0101s0016,
Kaladp0082s0066, Kaladp0035s0043, Kaladp0031s0158, Kaladp0020s0124, Kaladp0054s0037, Kaladp0036s0198, Kaladp0083s0013, Kaladp0062s0026, Kaladp0081s0045, Kaladp0192s0033, Kaladp0008s0591, Kaladp0032s0366, Kaladp0062s0123, Kaladp0008s0325, Kaladp0011s0946, Kaladp0047s0115, Kaladp0809s0070, Kaladp0095s0399, Kaladp0043s0218, Kaladp0071s0094, Kaladp0067s0069, Kaladp0029s0068, Kaladp0002s0026, Kaladp0102s0033, Kaladp0095s0407,
Kaladp0067s0109, Kaladp0089s0016, Kaladp0007s0086, Kaladp0048s0665, Kaladp0005s0005, Kaladp0008s0698, Kaladp0018s0083, Kaladp0048s0726, Kaladp0001s0315, Kaladp0054s0030, Kaladp0091s0030, Kaladp0016s0358, Kaladp0024s0767, Kaladp0674s0036, Kaladp0809s0019, Kaladp0095s0818, Kaladp0011s1222, Kaladp0031s0083, Kaladp0085s0147, Kaladp0060s0464, Kaladp0055s0105, Kaladp0038s0047, Kaladp0060s0321, Kaladp0021s0017, Kaladp0079s0089,
Kaladp0036s0093, Kaladp0032s0052, Kaladp0046s0251, Kaladp0058s0498, Kaladp0055s0119, Kaladp0002s0045, Kaladp0844s0030, Kaladp0018s0013, Kaladp0003s0030, Kaladp0059s0253, Kaladp0061s0066, Kaladp0018s0256, Kaladp0066s0035, Kaladp0037s0164, Kaladp0040s0684, Kaladp0008s0060, Kaladp0053s0016, Kaladp0008s0369, Kaladp0095s0580, Kaladp0082s0087, Kaladp0068s0223, Kaladp0081s0368, Kaladp0417s0010, Kaladp0055s0143, Kaladp0024s0653,
Kaladp0040s0699, Kaladp0095s0723, Kaladp0011s0470, Kaladp0967s0028, Kaladp0092s0038, Kaladp0026s0021, Kaladp0030s0055, Kaladp0098s0205, Kaladp0042s0194, Kaladp0045s0398, Kaladp0062s0218, Kaladp0318s0005, Kaladp0071s0372, Kaladp0085s0122, Kaladp0088s0015, Kaladp0039s0024, Kaladp0079s0050, Kaladp0071s0400, Kaladp0016s0160, Kaladp0062s0191, Kaladp0087s0166, Kaladp0029s0126, Kaladp0013s0017, Kaladp0037s0107, Kaladp0015s0032,
Kaladp0053s0384, Kaladp0010s0024, Kaladp0068s0360, Kaladp0872s0032, Kaladp0018s0043, Kaladp0082s0054, Kaladp0082s0180, Kaladp0045s0511, Kaladp0035s0072, Kaladp0024s0810, Kaladp0070s0027, Kaladp0048s0795, Kaladp0075s0020, Kaladp0024s0406, Kaladp0028s0090, Kaladp0009s0050, Kaladp0101s0135, Kaladp0024s0801, Kaladp0036s0311, Kaladp0048s0384, Kaladp0033s0198, Kaladp0027s0031, Kaladp0033s0229, Kaladp0015s0005, Kaladp0043s0201,
Kaladp0037s0109, Kaladp0055s0316, Kaladp0048s0179, Kaladp0033s0186, Kaladp0046s0228, Kaladp0007s0047, Kaladp0067s0222, Kaladp0040s0632, Kaladp0015s0105, Kaladp0071s0014, Kaladp0081s0013, Kaladp0033s0303, Kaladp0008s0555, Kaladp0045s0199, Kaladp0036s0202, Kaladp1117s0001, Kaladp0073s0136, Kaladp0070s0115, Kaladp0055s0405, Kaladp0094s0011, Kaladp0075s0045, Kaladp0032s0121, Kaladp0093s0095, Kaladp0018s0287, Kaladp0055s0378,
Kaladp0067s0286, Kaladp0051s0098, Kaladp0008s0442, Kaladp0053s0660, Kaladp0033s0217, Kaladp0011s0322, Kaladp0058s0021, Kaladp0059s0038, Kaladp0095s0421, Kaladp0011s0877, Kaladp0032s0174, Kaladp0080s0009, Kaladp0099s0091, Kaladp0101s0020, Kaladp0091s0119, Kaladp0058s0659, Kaladp0042s0093, Kaladp0050s0075, Kaladp0030s0054, Kaladp0766s0009, Kaladp0096s0055, Kaladp0912s0008, Kaladp0055s0496, Kaladp0011s1055, Kaladp0056s0148,
Kaladp0550s0053, Kaladp0058s0185, Kaladp0011s1307, Kaladp0076s0339, Kaladp0006s0029, Kaladp0070s0035, Kaladp0262s0035, Kaladp0024s0950, Kaladp0057s0041, Kaladp0520s0011, Kaladp1213s0003, Kaladp0036s0123, Kaladp0008s0094, Kaladp0092s0040, Kaladp0036s0107, Kaladp0068s0219, Kaladp0050s0037, Kaladp0024s0037, Kaladp0069s0104, Kaladp0008s0837, Kaladp0001s0082, Kaladp0046s0109, Kaladp0060s0213, Kaladp1222s0032, Kaladp0037s0012,
Kaladp0061s0038, Kaladp0064s0120, Kaladp0040s0033, Kaladp0008s0870, Kaladp0011s1172, Kaladp0418s0026, Kaladp0748s0045, Kaladp0024s0956, Kaladp0062s0158, Kaladp0131s0006, Kaladp0095s0126, Kaladp0053s0034, Kaladp0005s0052, Kaladp0037s0207, Kaladp0024s0773, Kaladp0031s0157, Kaladp0011s1162, Kaladp0057s0051, Kaladp0101s0044, Kaladp0029s0044, Kaladp0045s0408, Kaladp0058s0280, Kaladp0006s0037, Kaladp0061s0086, Kaladp0006s0092,
Kaladp0840s0010, Kaladp0040s0217, Kaladp0004s0029, Kaladp0087s0108, Kaladp0008s0263, Kaladp0034s0051, Kaladp0001s0148, Kaladp0055s0401, Kaladp0041s0014, Kaladp0096s0009, Kaladp0072s0021, Kaladp0067s0098, Kaladp0055s0472, Kaladp0015s0175, Kaladp0033s0077, Kaladp0088s0090, Kaladp1198s0003, Kaladp0060s0127, Kaladp0031s0058, Kaladp0064s0148, Kaladp0071s0129, Kaladp0073s0138, Kaladp0087s0033, Kaladp0039s0531, Kaladp0045s0392,
Kaladp0039s0174, Kaladp0048s0001, Kaladp0031s0021, Kaladp0081s0049, Kaladp0001s0280, Kaladp0020s0023, Kaladp0096s0141, Kaladp0095s0558, Kaladp0515s0155, Kaladp0020s0228, Kaladp0074s0056, Kaladp0011s0986, Kaladp0045s0373, Kaladp0779s0005, Kaladp0024s0598, Kaladp1192s0004, Kaladp0084s0011, Kaladp0955s0013, Kaladp0039s0075, Kaladp0011s1168, Kaladp0189s0001, Kaladp0808s0047, Kaladp0046s0091, Kaladp0053s0471, Kaladp0046s0162,
Kaladp0032s0055, Kaladp0071s0217, Kaladp0082s0196, Kaladp0085s0080, Kaladp0610s0011, Kaladp0091s0007, Kaladp0048s0372, Kaladp0043s0011, Kaladp0008s0221, Kaladp0095s0834, Kaladp0071s0015, Kaladp0070s0183, Kaladp0098s0231, Kaladp0047s0203, Kaladp0032s0010, Kaladp0011s0003, Kaladp0039s0625, Kaladp0068s0167, Kaladp0069s0061, Kaladp0395s0023, Kaladp0078s0022, Kaladp0011s0163, Kaladp0039s0047, Kaladp0095s0556, Kaladp0072s0011,
Kaladp0040s0697, Kaladp0024s0212, Kaladp0082s0216, Kaladp0748s0035, Kaladp0040s0097, Kaladp0039s0095, Kaladp0046s0225, Kaladp0016s0001, Kaladp0042s0366, Kaladp0043s0030, Kaladp1222s0071, Kaladp0084s0062, Kaladp0019s0102, Kaladp0040s0440, Kaladp0085s0081, Kaladp0550s0010, Kaladp0006s0058, Kaladp0050s0260, Kaladp0095s0454, Kaladp0083s0093, Kaladp0045s0465, Kaladp0021s0019, Kaladp0020s0057, Kaladp0023s0083, Kaladp0058s0663,
Kaladp0024s0965, Kaladp0008s0087, Kaladp0048s0368, Kaladp0042s0040, Kaladp0055s0437, Kaladp0011s0308, Kaladp0069s0077, Kaladp0053s0434, Kaladp0040s0565, Kaladp0053s0636, Kaladp0009s0025, Kaladp0024s0899, Kaladp0062s0141, Kaladp1002s0004, Kaladp0095s0436, Kaladp0769s0003, Kaladp0033s0001, Kaladp0090s0085, Kaladp1151s0001, Kaladp0024s0838, Kaladp0048s0904, Kaladp0101s0096, Kaladp1036s0002, Kaladp0043s0309, Kaladp0058s0627,
Kaladp0023s0032, Kaladp0032s0051, Kaladp0210s0002, Kaladp0036s0080, Kaladp0024s0703, Kaladp0095s0280, Kaladp0268s0004, Kaladp0073s0076, Kaladp0050s0293, Kaladp0100s0098, Kaladp0040s0405, Kaladp0068s0134, Kaladp0043s0017, Kaladp0024s0240, Kaladp0064s0157, Kaladp0607s0010, Kaladp0047s0165, Kaladp0006s0050, Kaladp0015s0068, Kaladp0867s0048, Kaladp0008s0161, Kaladp0032s0450, Kaladp0878s0039, Kaladp0016s0309, Kaladp0574s0002,
Kaladp0040s0535, Kaladp0060s0287, Kaladp0053s0431, Kaladp0088s0008, Kaladp0006s0047, Kaladp0055s0333, Kaladp0037s0512, Kaladp0034s0235, Kaladp0872s0017, Kaladp0047s0239, Kaladp0092s0072, Kaladp0021s0031, Kaladp0030s0106, Kaladp0024s0536, Kaladp0011s0402, Kaladp0093s0090, Kaladp0076s0308, Kaladp0007s0043, Kaladp0055s0553, Kaladp0840s0036, Kaladp0076s0220, Kaladp0011s0634, Kaladp0071s0202, Kaladp0036s0079, Kaladp0071s0100,
Kaladp0045s0539, Kaladp0076s0009, Kaladp0079s0010, Kaladp0066s0057, Kaladp0622s0008, Kaladp0095s0169, Kaladp0050s0054, Kaladp0037s0521, Kaladp1295s0022, Kaladp0050s0089, Kaladp0001s0049, Kaladp1106s0001, Kaladp0089s0039, Kaladp0058s0548, Kaladp0056s0108, Kaladp0037s0242, Kaladp0515s0199, Kaladp0006s0064, Kaladp0059s0028, Kaladp0010s0169, Kaladp0068s0151, Kaladp0068s0233, Kaladp0011s1211, Kaladp0035s0080, Kaladp0808s0041,
Kaladp1260s0003, Kaladp0031s0093, Kaladp0075s0028, Kaladp0032s0188, Kaladp0042s0027, Kaladp0500s0001, Kaladp0048s0057, Kaladp0095s0720, Kaladp0043s0185, Kaladp0006s0103, Kaladp0093s0175, Kaladp0071s0396, Kaladp0008s0388, Kaladp1006s0021, Kaladp0040s0235, Kaladp0092s0067, Kaladp0053s0323, Kaladp0076s0322, Kaladp0076s0416, Kaladp0418s0014, Kaladp0088s0058, Kaladp0059s0247, Kaladp0055s0485, Kaladp0096s0161, Kaladp0085s0107,
Kaladp0098s0059, Kaladp0024s0235, Kaladp0016s0066, Kaladp0073s0105, Kaladp0048s0852, Kaladp0050s0302, Kaladp0024s0003, Kaladp0079s0164, Kaladp0081s0297, Kaladp0067s0116, Kaladp0911s0008, Kaladp0046s0260, Kaladp0059s0121, Kaladp0006s0116, Kaladp0018s0051, Kaladp0131s0038, Kaladp0020s0056, Kaladp0630s0068, Kaladp0011s0766, Kaladp0066s0110, Kaladp0011s0755, Kaladp0024s0748, Kaladp0262s0013, Kaladp0930s0002, Kaladp0750s0001,
Kaladp0095s0688, Kaladp0098s0034, Kaladp0674s0046, Kaladp0098s0188, Kaladp0068s0370, Kaladp1129s0034, Kaladp0060s0361, Kaladp0044s0021, Kaladp0036s0240, Kaladp0088s0074, Kaladp0099s0082, Kaladp0863s0003, Kaladp0011s0473, Kaladp0048s0553, Kaladp1324s0039, Kaladp0048s0924, Kaladp0048s0610, Kaladp0048s0268, Kaladp0024s0928, Kaladp0016s0398, Kaladp0071s0274, Kaladp0010s0022, Kaladp0055s0211, Kaladp0068s0275, Kaladp0589s0011,
Kaladp0045s0270, Kaladp0008s0220, Kaladp0095s0176, Kaladp0076s0031, Kaladp0577s0012, Kaladp0040s0702, Kaladp0016s0308, Kaladp0956s0005, Kaladp0515s0113, Kaladp0472s0022, Kaladp0058s0175, Kaladp0008s0204, Kaladp0045s0221, Kaladp0515s0207, Kaladp0093s0152, Kaladp0010s0201, Kaladp0053s0242, Kaladp0098s0140, Kaladp0076s0199, Kaladp0044s0066, Kaladp0087s0181, Kaladp0002s0083, Kaladp0114s0007, Kaladp0039s0354, Kaladp0011s0292,
Kaladp0607s0030, Kaladp0030s0082, Kaladp0094s0061, Kaladp0095s0459, Kaladp0515s0077, Kaladp0092s0113, Kaladp0034s0198, Kaladp0055s0204, Kaladp0061s0063, Kaladp0081s0253, Kaladp0044s0095, Kaladp0008s0377, Kaladp0040s0122, Kaladp0867s0017, Kaladp0060s0182, Kaladp0058s0499, Kaladp0022s0212, Kaladp0059s0039, Kaladp0069s0085, Kaladp0060s0240, Kaladp0476s0009, Kaladp0021s0039, Kaladp0059s0143, Kaladp0019s0061, Kaladp0930s0007,
Kaladp0028s0038, Kaladp0028s0088, Kaladp0001s0181, Kaladp0427s0036, Kaladp0798s0001, Kaladp0045s0103, Kaladp0055s0331, Kaladp0091s0102, Kaladp0520s0004, Kaladp0094s0025, Kaladp0076s0094, Kaladp0053s0113, Kaladp0060s0081, Kaladp0095s0541, Kaladp0083s0069, Kaladp0008s0437, Kaladp0081s0212, Kaladp0008s0107, Kaladp0053s0072, Kaladp0967s0027, Kaladp0048s0509, Kaladp0102s0145, Kaladp0071s0328, Kaladp1221s0005, Kaladp0018s0292,
Kaladp0008s0432, Kaladp0024s0373, Kaladp0046s0159, Kaladp0024s0367, Kaladp0353s0003, Kaladp0011s1223, Kaladp0046s0214, Kaladp0072s0028, Kaladp0039s0481, Kaladp0040s0146, Kaladp0033s0224, Kaladp0046s0234, Kaladp0069s0026, Kaladp0050s0125, Kaladp0045s0505, Kaladp0018s0019, Kaladp1249s0003, Kaladp1003s0001, Kaladp0881s0002, Kaladp0008s0586, Kaladp0018s0301, Kaladp0024s0161, Kaladp0001s0194, Kaladp0168s0005, Kaladp0032s0350,
Kaladp0092s0196, Kaladp0070s0010, Kaladp0011s0486, Kaladp0020s0191, Kaladp0015s0115, Kaladp0809s0045, Kaladp0055s0244, Kaladp0809s0123, Kaladp0022s0205, Kaladp0083s0003, Kaladp0051s0077, Kaladp0098s0150, Kaladp0095s0666, Kaladp0101s0007, Kaladp0067s0093, Kaladp0011s0098, Kaladp0033s0288, Kaladp0050s0279, Kaladp0038s0136, Kaladp0048s0415, Kaladp0082s0135, Kaladp0030s0158, Kaladp0543s0005, Kaladp0001s0126, Kaladp0046s0064,
Kaladp0048s0931, Kaladp0011s1012, Kaladp0020s0196, Kaladp0099s0085, Kaladp0024s0835, Kaladp0047s0034, Kaladp0076s0168, Kaladp0099s0131, Kaladp0131s0024, Kaladp0011s0133, Kaladp0011s0793, Kaladp0037s0228, Kaladp0048s0797, Kaladp0008s0275, Kaladp0008s0507, Kaladp0022s0220, Kaladp0056s0081, Kaladp0032s0391, Kaladp0040s0731, Kaladp0024s0896, Kaladp0048s0341, Kaladp0046s0113, Kaladp0056s0118, Kaladp0002s0046, Kaladp0037s0161,
Kaladp0048s0669, Kaladp0058s0333, Kaladp0053s0385, Kaladp0062s0033, Kaladp0036s0026, Kaladp0082s0088, Kaladp0011s1035, Kaladp0056s0046, Kaladp0018s0260, Kaladp0040s0722, Kaladp0060s0436, Kaladp0011s0454, Kaladp0024s0144, Kaladp1201s0012, Kaladp0036s0196, Kaladp0577s0018, Kaladp1222s0026, Kaladp0051s0006, Kaladp0089s0074, Kaladp0036s0179, Kaladp0040s0196, Kaladp0060s0462, Kaladp0037s0511, Kaladp0095s0122, Kaladp0078s0033,
Kaladp0078s0007, Kaladp0037s0159, Kaladp0912s0013, Kaladp0024s0650, Kaladp0037s0422, Kaladp0011s0056, Kaladp0048s0461, Kaladp0011s1187, Kaladp0063s0025, Kaladp0024s0713, Kaladp0007s0098, Kaladp0087s0096, Kaladp0029s0013, Kaladp0011s1067, Kaladp0026s0142, Kaladp0030s0110, Kaladp0045s0176, Kaladp0393s0008, Kaladp0020s0080, Kaladp0032s0394, Kaladp0040s0473, Kaladp0011s0021, Kaladp0033s0254, Kaladp0095s0675, Kaladp0091s0121,
Kaladp0007s0037, Kaladp0056s0055, Kaladp0010s0129, Kaladp0010s0220, Kaladp0018s0294, Kaladp0772s0004, Kaladp0011s1131, Kaladp0011s0568, Kaladp0098s0235, Kaladp0048s0788, Kaladp0044s0085, Kaladp0011s0458, Kaladp0050s0111, Kaladp0055s0500, Kaladp0011s0745, Kaladp0048s0583, Kaladp0082s0052, Kaladp0085s0116, Kaladp0607s0005, Kaladp0550s0049, Kaladp0081s0184, Kaladp0090s0087, Kaladp0045s0456, Kaladp0011s1016, Kaladp0079s0178,
Kaladp0039s0120, Kaladp0033s0294, Kaladp0020s0094, Kaladp0070s0070, Kaladp0098s0271, Kaladp0666s0010, Kaladp0671s0022, Kaladp0034s0149, Kaladp0024s0969, Kaladp0803s0002, Kaladp0058s0086, Kaladp0081s0022, Kaladp0034s0210, Kaladp0032s0412, Kaladp0045s0109, Kaladp0442s0049, Kaladp0055s0261, Kaladp0058s0062, Kaladp0058s0103, Kaladp0059s0074, Kaladp0264s0002, Kaladp0076s0425, Kaladp0100s0053, Kaladp0060s0173, Kaladp0442s0047,
Kaladp0014s0007, Kaladp0048s0643, Kaladp0011s0386, Kaladp1324s0028, Kaladp0040s0129, Kaladp0053s0488, Kaladp0011s0037, Kaladp0024s0237, Kaladp0026s0068, Kaladp0037s0363, Kaladp0007s0011, Kaladp0048s0703, Kaladp0011s0160, Kaladp0059s0160, Kaladp0037s0476, Kaladp0011s0070, Kaladp0074s0071, Kaladp0039s0053, Kaladp0046s0129, Kaladp0671s0017, Kaladp0076s0095, Kaladp0033s0236, Kaladp0061s0031, Kaladp0024s0824, Kaladp1182s0004,
Kaladp0055s0384, Kaladp0666s0044, Kaladp0048s0816, Kaladp0095s0200, Kaladp0037s0093, Kaladp0809s0106, Kaladp0011s0489, Kaladp0008s0055, Kaladp0095s0517, Kaladp0039s0696, Kaladp0059s0192, Kaladp0011s1323, Kaladp0011s0069, Kaladp0001s0151, Kaladp0071s0069, Kaladp0011s1140, Kaladp0051s0106, Kaladp0809s0007, Kaladp0037s0165, Kaladp0041s0048, Kaladp0045s0074, Kaladp0064s0104, Kaladp0072s0044, Kaladp0032s0079, Kaladp1183s0003,
Kaladp0022s0187, Kaladp0076s0280, Kaladp0032s0082, Kaladp0048s0808, Kaladp0055s0146, Kaladp0082s0062, Kaladp0071s0377, Kaladp0091s0118, Kaladp0099s0106, Kaladp0442s0040, Kaladp0081s0089, Kaladp0877s0007, Kaladp0048s0004, Kaladp0069s0102, Kaladp0001s0056, Kaladp0001s0135, Kaladp0058s0638, Kaladp0577s0021, Kaladp0022s0015, Kaladp0011s1128, Kaladp0076s0315, Kaladp0024s0082, Kaladp0011s1216, Kaladp0037s0298, Kaladp0076s0342,
Kaladp0048s0611, Kaladp0008s0033, Kaladp0844s0003, Kaladp0878s0034, Kaladp0073s0103, Kaladp0020s0048, Kaladp0067s0066, Kaladp0004s0007, Kaladp0042s0016, Kaladp0032s0046, Kaladp0006s0075, Kaladp0036s0171, Kaladp0083s0091, Kaladp0040s0377, Kaladp0088s0122, Kaladp0054s0043, Kaladp0809s0110, Kaladp0045s0379, Kaladp0068s0150, Kaladp0024s0929, Kaladp0018s0138, Kaladp0067s0044, Kaladp0040s0393, Kaladp0037s0312, Kaladp0076s0128,
Kaladp0102s0022, Kaladp0055s0452, Kaladp0032s0007, Kaladp0076s0312, Kaladp0053s0658, Kaladp0610s0012, Kaladp0538s0001, Kaladp0083s0089, Kaladp0079s0096, Kaladp0048s0428, Kaladp0037s0027, Kaladp0055s0296, Kaladp0024s0634, Kaladp0060s0259, Kaladp0011s1125, Kaladp0076s0191, Kaladp1106s0003, Kaladp0032s0379, Kaladp0051s0096, Kaladp0024s0244, Kaladp0095s0340, Kaladp0046s0178, Kaladp0092s0003, Kaladp0068s0041, Kaladp0033s0073,
Kaladp0515s0228, Kaladp0046s0110, Kaladp0079s0100, Kaladp0040s0223, Kaladp0674s0078, Kaladp0095s0549, Kaladp0011s0229, Kaladp0040s0046, Kaladp0024s0808, Kaladp0067s0228, Kaladp1078s0001, Kaladp0032s0083, Kaladp0016s0021, Kaladp0080s0142, Kaladp1072s0001, Kaladp0024s0571, Kaladp0041s0024, Kaladp0067s0173, Kaladp0048s0730, Kaladp0098s0195, Kaladp0040s0284, Kaladp0091s0146, Kaladp0081s0009, Kaladp0055s0531, Kaladp0020s0044,
Kaladp0011s0704, Kaladp0001s0018, Kaladp0014s0035, Kaladp0457s0004, Kaladp0098s0105, Kaladp0069s0080, Kaladp0475s0002, Kaladp0040s0747, Kaladp0102s0011, Kaladp0045s0263, Kaladp0902s0014, Kaladp0022s0178, Kaladp0081s0372, Kaladp0050s0263, Kaladp0008s0056, Kaladp0028s0048, Kaladp0515s0090, Kaladp0032s0385, Kaladp0024s0657, Kaladp0030s0120, Kaladp0076s0180, Kaladp0003s0150, Kaladp0006s0072, Kaladp0024s0652, Kaladp0020s0074,
Kaladp1319s0023, Kaladp0059s0202, Kaladp0095s0218, Kaladp0089s0137, Kaladp0022s0128, Kaladp0878s0035, Kaladp0192s0050, Kaladp0088s0045, Kaladp0039s0699, Kaladp0033s0143, Kaladp0036s0091, Kaladp0092s0126, Kaladp0040s0329, Kaladp0029s0159, Kaladp0024s0632, Kaladp0033s0325, Kaladp0059s0177, Kaladp0574s0003, Kaladp0809s0074, Kaladp0051s0104, Kaladp0054s0045, Kaladp0053s0570, Kaladp0060s0300, Kaladp0074s0080, Kaladp0058s0514,
Kaladp0577s0019, Kaladp0067s0142, Kaladp0008s0123, Kaladp0043s0305, Kaladp0046s0239, Kaladp0033s0275, Kaladp0048s0070, Kaladp0863s0035, Kaladp0004s0034, Kaladp0048s0683, Kaladp0050s0177, Kaladp0318s0011, Kaladp0022s0197, Kaladp0044s0040, Kaladp0040s0350, Kaladp0048s0943, Kaladp0073s0006, Kaladp0045s0203, Kaladp0053s0576, Kaladp0427s0011, Kaladp0031s0150, Kaladp0039s0220, Kaladp0674s0121, Kaladp0024s0247, Kaladp0424s0005,
Kaladp0008s0142, Kaladp0074s0024, Kaladp0040s0306, Kaladp1310s0020, Kaladp0003s0160, Kaladp1304s0011, Kaladp0058s0055, Kaladp0011s0641, Kaladp0042s0056, Kaladp0080s0127, Kaladp0082s0162, Kaladp0061s0100, Kaladp0042s0097, Kaladp0029s0139, Kaladp0079s0092, Kaladp0088s0060, Kaladp0055s0235, Kaladp0036s0055, Kaladp0087s0148, Kaladp0037s0527, Kaladp0067s0075, Kaladp0254s0003, Kaladp0015s0027, Kaladp0063s0063, Kaladp0094s0082,
Kaladp0068s0180, Kaladp0018s0313, Kaladp0036s0174, Kaladp0094s0095, Kaladp0054s0079, Kaladp0092s0234, Kaladp0045s0471, Kaladp0060s0238, Kaladp0007s0095, Kaladp0037s0360, Kaladp0543s0003, Kaladp0006s0126, Kaladp0016s0053, Kaladp0048s0974, Kaladp0030s0006, Kaladp0048s0418, Kaladp0042s0193, Kaladp0050s0090, Kaladp0316s0003, Kaladp0045s0049, Kaladp0057s0054, Kaladp0101s0291, Kaladp0020s0142, Kaladp0043s0013, Kaladp0038s0033,
Kaladp0515s0134, Kaladp1262s0010, Kaladp0062s0092, Kaladp0043s0137, Kaladp0018s0196, Kaladp0008s0070, Kaladp0050s0186, Kaladp0032s0054, Kaladp0095s0123, Kaladp0084s0091, Kaladp0101s0105, Kaladp0046s0187, Kaladp0008s0093, Kaladp0046s0206, Kaladp0011s0803, Kaladp0075s0049, Kaladp0068s0024, Kaladp0060s0310, Kaladp0046s0044, Kaladp0081s0284, Kaladp0046s0313, Kaladp0080s0025, Kaladp0060s0042, Kaladp0008s0184, Kaladp0024s0423,
Kaladp0099s0099, Kaladp0010s0170, Kaladp0068s0290, Kaladp0039s0361, Kaladp0095s0070, Kaladp1016s0011, Kaladp0101s0025, Kaladp0093s0125, Kaladp0001s0161, Kaladp0009s0056, Kaladp0069s0007, Kaladp1222s0074, Kaladp0550s0047, Kaladp0058s0383, Kaladp0044s0027, Kaladp0003s0148, Kaladp0037s0142, Kaladp0053s0157, Kaladp0011s0240, Kaladp0254s0007, Kaladp0016s0190, Kaladp0872s0034, Kaladp0039s0529, Kaladp0024s0125, Kaladp0018s0046,
Kaladp0043s0060, Kaladp0060s0314, Kaladp0050s0018, Kaladp0010s0016, Kaladp0043s0033, Kaladp0055s0335, Kaladp0031s0040, Kaladp0079s0085, Kaladp0026s0005, Kaladp0033s0148, Kaladp0016s0138, Kaladp0040s0540, Kaladp0049s0043, Kaladp0630s0041, Kaladp0050s0024, Kaladp0036s0006, Kaladp0021s0033, Kaladp0037s0369, Kaladp0098s0106, Kaladp0094s0104, Kaladp0046s0050, Kaladp0037s0074, Kaladp0545s0002, Kaladp0011s0667, Kaladp0032s0217,
Kaladp0041s0004, Kaladp0050s0172, Kaladp0045s0396, Kaladp0091s0130, Kaladp0008s0370, Kaladp0577s0008
